Lelliottia_amnigena_S30_bc30_testmultiplegenomes (TheMEMOLab/SalmonMicrobialGenomeAtlas_SMGA): Transport (part 3 of 3)
Organism: Lelliottia amnigena
205 reactions and 367 genes.
The model file names no subsystems; reactions are grouped by the subsystem or pathway that their identifiers have in BiGG, VMH, KEGG or MetaCyc, so a group may be only a fragment of its pathway.

133. ABC 5 RXNcp (R_rxn08192), EC 3.6.3.33
   ATP [cytosol] + H2O [cytosol] + Cob(I)alamin [extracellular space] => H+ [cytosol] + ADP [cytosol] + Phosphate [cytosol] + Cob(I)alamin [cytosol]
   Genes: Lelliottia_amnigena_S30_bc30__testmultiplegenomes.RAST.CDS.2287 or (Lelliottia_amnigena_S30_bc30__testmultiplegenomes.RAST.CDS.1356 or Lelliottia_amnigena_S30_bc30__testmultiplegenomes.RAST.CDS.1357) or Lelliottia_amnigena_S30_bc30__testmultiplegenomes.RAST.CDS.341 or Lelliottia_amnigena_S30_bc30__testmultiplegenomes.RAST.CDS.317

134. Chlorideproton antiport (R_rxn08233)
   H+ [extracellular space] + 2 Chloride [cytosol] => H+ [cytosol] + 2 Chloride [extracellular space]
   Genes: Lelliottia_amnigena_S30_bc30__testmultiplegenomes.RAST.CDS.1360

135. chloride Cl 1 transport via diffusion extracellular to periplasm (R_rxn08234)
   Chloride [cytosol] <=> Chloride [extracellular space]
   Genes: (Lelliottia_amnigena_S30_bc30__testmultiplegenomes.RAST.CDS.2321 or Lelliottia_amnigena_S30_bc30__testmultiplegenomes.RAST.CDS.1490 or Lelliottia_amnigena_S30_bc30__testmultiplegenomes.RAST.CDS.2320 or Lelliottia_amnigena_S30_bc30__testmultiplegenomes.RAST.CDS.3543) or (Lelliottia_amnigena_S30_bc30__testmultiplegenomes.RAST.CDS.2321 or Lelliottia_amnigena_S30_bc30__testmultiplegenomes.RAST.CDS.1490 or Lelliottia_amnigena_S30_bc30__testmultiplegenomes.RAST.CDS.3543 or Lelliottia_amnigena_S30_bc30__testmultiplegenomes.RAST.CDS.2320)

136. deoxyguanosine transport in via proton symport periplasm (R_rxn08323)
   Deoxyguanosine [extracellular space] + H+ [extracellular space] <=> H+ [cytosol] + Deoxyguanosine [cytosol]
   Genes: Lelliottia_amnigena_S30_bc30__testmultiplegenomes.RAST.CDS.2998 or Lelliottia_amnigena_S30_bc30__testmultiplegenomes.RAST.CDS.2997

137. TRANS RXN 108Ecp (R_rxn08343)
   Deoxyinosine [extracellular space] + H+ [extracellular space] <=> H+ [cytosol] + Deoxyinosine [cytosol]
   Genes: Lelliottia_amnigena_S30_bc30__testmultiplegenomes.RAST.CDS.2997 or Lelliottia_amnigena_S30_bc30__testmultiplegenomes.RAST.CDS.2998

138. TRANS RXN 108Fcp (R_rxn08376)
   Deoxyuridine [extracellular space] + H+ [extracellular space] <=> H+ [cytosol] + Deoxyuridine [cytosol]
   Genes: Lelliottia_amnigena_S30_bc30__testmultiplegenomes.RAST.CDS.2998 or Lelliottia_amnigena_S30_bc30__testmultiplegenomes.RAST.CDS.2997

139. iron II transport via diffusion extracellular to periplasm (R_rxn08475)
   Fe2+ [cytosol] <=> Fe2+ [extracellular space]
   Genes: Lelliottia_amnigena_S30_bc30__testmultiplegenomes.RAST.CDS.554 or (Lelliottia_amnigena_S30_bc30__testmultiplegenomes.RAST.CDS.2513 or Lelliottia_amnigena_S30_bc30__testmultiplegenomes.RAST.CDS.2512)

140. enterochelin transport secretion (R_rxn08508)
   H+ [extracellular space] + Enterochelin [cytosol] <=> H+ [cytosol] + Enterochelin [extracellular space]
   Genes: Lelliottia_amnigena_S30_bc30__testmultiplegenomes.RAST.CDS.990

141. TRANS RXN 16cp (R_rxn08578)
   D-Galactonate [extracellular space] + H+ [extracellular space] <=> H+ [cytosol] + D-Galactonate [cytosol]
   Genes: Lelliottia_amnigena_S30_bc30__testmultiplegenomes.RAST.CDS.2117

142. Glucose dehydrogenase ubiquinone 8 as acceptor periplasm (R_rxn08608)
   H2O [cytosol] + Ubiquinone-8 [extracellular space] + D-Glucose [cytosol] => H+ [cytosol] + Ubiquinol-8 [extracellular space] + D-Gluconate [cytosol]
   Genes: Lelliottia_amnigena_S30_bc30__testmultiplegenomes.RAST.CDS.761 or Lelliottia_amnigena_S30_bc30__testmultiplegenomes.RAST.CDS.1384

143. RXN0 11cp (R_rxn08676), EC 7.4.2.i
   ATP [cytosol] + H2O [cytosol] + Reduced glutathione [extracellular space] => H+ [cytosol] + ADP [cytosol] + Phosphate [cytosol] + Reduced glutathione [cytosol]
   Genes: Lelliottia_amnigena_S30_bc30__testmultiplegenomes.RAST.CDS.764 or Lelliottia_amnigena_S30_bc30__testmultiplegenomes.RAST.CDS.763 or Lelliottia_amnigena_S30_bc30__testmultiplegenomes.RAST.CDS.766 or Lelliottia_amnigena_S30_bc30__testmultiplegenomes.RAST.CDS.765

144. hydrogen transport via diffusion extracellular to periplasm (R_rxn08691)
   Hydrogen [cytosol] <=> Hydrogen [extracellular space]
   Genes: unknown gene

145. Mercury Hg plus 2 ABC transporter periplasm (R_rxn08715)
   ATP [cytosol] + H2O [cytosol] + Mercury charged 2 [cytosol] => H+ [cytosol] + ADP [cytosol] + Phosphate [cytosol] + Mercury charged 2 [extracellular space]
   Genes: Lelliottia_amnigena_S30_bc30__testmultiplegenomes.RAST.CDS.1120 or Lelliottia_amnigena_S30_bc30__testmultiplegenomes.RAST.CDS.2453

146. hydrogenase ubiquinone 8 2 protons periplasm (R_rxn08734), EC 1.18.99.1
   2 H+ [cytosol] + Hydrogen [cytosol] + Ubiquinone-8 [cytosol] => 2 H+ [extracellular space] + Ubiquinol-8 [cytosol]
   Genes: Lelliottia_amnigena_S30_bc30__testmultiplegenomes.RAST.CDS.3190 and (Lelliottia_amnigena_S30_bc30__testmultiplegenomes.RAST.CDS.868 or Lelliottia_amnigena_S30_bc30__testmultiplegenomes.RAST.CDS.4428) and Lelliottia_amnigena_S30_bc30__testmultiplegenomes.RAST.CDS.3191 and Lelliottia_amnigena_S30_bc30__testmultiplegenomes.RAST.CDS.3195 and Lelliottia_amnigena_S30_bc30__testmultiplegenomes.RAST.CDS.3194 and Lelliottia_amnigena_S30_bc30__testmultiplegenomes.RAST.CDS.3193 and Lelliottia_amnigena_S30_bc30__testmultiplegenomes.RAST.CDS.3192

147. TRANS RXN 24cp (R_rxn08781)
   H+ [extracellular space] + Lactose [extracellular space] <=> H+ [cytosol] + Lactose [cytosol]
   Genes: Lelliottia_amnigena_S30_bc30__testmultiplegenomes.RAST.CDS.2222

148. maltohexaose transport via ABC system periplasm (R_rxn08869)
   ATP [cytosol] + H2O [cytosol] + Maltohexaose [extracellular space] => H+ [cytosol] + ADP [cytosol] + Phosphate [cytosol] + Maltohexaose [cytosol]
   Genes: Lelliottia_amnigena_S30_bc30__testmultiplegenomes.RAST.CDS.1855 or (Lelliottia_amnigena_S30_bc30__testmultiplegenomes.RAST.CDS.1857 or Lelliottia_amnigena_S30_bc30__testmultiplegenomes.RAST.CDS.1856)

149. NMN permease periplasm (R_rxn08995)
   NMN [extracellular space] <=> NMN [cytosol]
   Genes: Lelliottia_amnigena_S30_bc30__testmultiplegenomes.RAST.CDS.854 or Lelliottia_amnigena_S30_bc30__testmultiplegenomes.RAST.CDS.855

150. 3 phenylpropionate transport via proton symport reversible periplasm (R_rxn09182)
   H+ [extracellular space] + Phenylpropanoate [extracellular space] <=> H+ [cytosol] + Phenylpropanoate [cytosol]
   Genes: Lelliottia_amnigena_S30_bc30__testmultiplegenomes.RAST.CDS.3420 or Lelliottia_amnigena_S30_bc30__testmultiplegenomes.RAST.CDS.3419

151. TRANS RXN 27cp (R_rxn09256)
   H+ [extracellular space] + Shikimate [extracellular space] <=> H+ [cytosol] + Shikimate [cytosol]
   Genes: Lelliottia_amnigena_S30_bc30__testmultiplegenomes.RAST.CDS.3862

152. NADP transhydrogenase periplasm (R_rxn09295), EC 1.6.1.1
   2 H+ [extracellular space] + NADH [cytosol] + NADP+ [cytosol] => 2 H+ [cytosol] + NAD+ [cytosol] + NADPH [cytosol]
   Genes: Lelliottia_amnigena_S30_bc30__testmultiplegenomes.RAST.CDS.175 or Lelliottia_amnigena_S30_bc30__testmultiplegenomes.RAST.CDS.174 or Lelliottia_amnigena_S30_bc30__testmultiplegenomes.RAST.CDS.175 or Lelliottia_amnigena_S30_bc30__testmultiplegenomes.RAST.CDS.2283

153. TRANS RXNBWI 115637cemaizeexpCYS (R_rxn09690)
   L-Cysteine [extracellular space] + H+ [extracellular space] <=> H+ [cytosol] + L-Cysteine [cytosol]
   Genes: unknown gene

154. Biotin uptake (R_rxn09693)
   Biotin [extracellular space] + H+ [extracellular space] <=> H+ [cytosol] + Biotin [cytosol]
   Genes: unknown gene

155. S adenosylmethionine permease SAM3 (R_rxn09696)
   S-Adenosyl-L-methionine [extracellular space] + H+ [extracellular space] <=> H+ [cytosol] + S-Adenosyl-L-methionine [cytosol]
   Genes: unknown gene

156. NADH dehydrogenase ubiquinone 8 35 protons (R_rxn10122), EC 1.6.5.3
   4.5 H+ [cytosol] + NADH [cytosol] + Ubiquinone-8 [cytosol] => 3.5 H+ [extracellular space] + NAD+ [cytosol] + Ubiquinol-8 [cytosol]
   Genes: Lelliottia_amnigena_S30_bc30__testmultiplegenomes.RAST.CDS.3624 and Lelliottia_amnigena_S30_bc30__testmultiplegenomes.RAST.CDS.3614 and Lelliottia_amnigena_S30_bc30__testmultiplegenomes.RAST.CDS.3618 and Lelliottia_amnigena_S30_bc30__testmultiplegenomes.RAST.CDS.3619 and Lelliottia_amnigena_S30_bc30__testmultiplegenomes.RAST.CDS.3615 and Lelliottia_amnigena_S30_bc30__testmultiplegenomes.RAST.CDS.3625 and Lelliottia_amnigena_S30_bc30__testmultiplegenomes.RAST.CDS.3616 and Lelliottia_amnigena_S30_bc30__testmultiplegenomes.RAST.CDS.3620 and Lelliottia_amnigena_S30_bc30__testmultiplegenomes.RAST.CDS.3623 and Lelliottia_amnigena_S30_bc30__testmultiplegenomes.RAST.CDS.3617 and Lelliottia_amnigena_S30_bc30__testmultiplegenomes.RAST.CDS.3616 and Lelliottia_amnigena_S30_bc30__testmultiplegenomes.RAST.CDS.3621 and Lelliottia_amnigena_S30_bc30__testmultiplegenomes.RAST.CDS.3622 and Lelliottia_amnigena_S30_bc30__testmultiplegenomes.RAST.CDS.3626

157. L asparate transport via proton symport 3 H (R_rxn10155)
   L-Aspartate [extracellular space] + 3 H+ [extracellular space] => 3 H+ [cytosol] + L-Aspartate [cytosol]
   Genes: Lelliottia_amnigena_S30_bc30__testmultiplegenomes.RAST.CDS.4052 or Lelliottia_amnigena_S30_bc30__testmultiplegenomes.RAST.CDS.1766

158. Octadecanoate transport via proton symport (R_rxn10161)
   H+ [extracellular space] + Octadecanoate (n-C18:0) [extracellular space] <=> H+ [cytosol] + Octadecanoate (n-C18:0) [cytosol]
   Genes: Lelliottia_amnigena_S30_bc30__testmultiplegenomes.RAST.CDS.3554 or Lelliottia_amnigena_S30_bc30__testmultiplegenomes.RAST.CDS.4630

159. Hexadecanoate transport via proton symport (R_rxn10162)
   H+ [extracellular space] + Hexadecanoate (n-C16:0) [extracellular space] <=> H+ [cytosol] + Hexadecanoate (n-C16:0) [cytosol]
   Genes: Lelliottia_amnigena_S30_bc30__testmultiplegenomes.RAST.CDS.4630 or Lelliottia_amnigena_S30_bc30__testmultiplegenomes.RAST.CDS.3554

160. Tetradecanoate transport via proton symport (R_rxn10163)
   H+ [extracellular space] + Tetradecanoate (n-C14:0) [extracellular space] <=> H+ [cytosol] + Tetradecanoate (n-C14:0) [cytosol]
   Genes: Lelliottia_amnigena_S30_bc30__testmultiplegenomes.RAST.CDS.3554 or Lelliottia_amnigena_S30_bc30__testmultiplegenomes.RAST.CDS.4630

161. Fucose 1 phosphate transport via phosphate antiport (R_rxn10188)
   2 Phosphate [cytosol] + L-Fucose 1-phosphate [extracellular space] <=> 2 Phosphate [extracellular space] + L-Fucose 1-phosphate [cytosol]
   Genes: Lelliottia_amnigena_S30_bc30__testmultiplegenomes.RAST.CDS.2090

162. Lead Pb plus 2 ABC transporter (R_rxn10344)
   ATP [cytosol] + H2O [cytosol] + Pb [cytosol] => H+ [cytosol] + ADP [cytosol] + Phosphate [cytosol] + Pb [extracellular space]
   Genes: Lelliottia_amnigena_S30_bc30__testmultiplegenomes.RAST.CDS.1120 or Lelliottia_amnigena_S30_bc30__testmultiplegenomes.RAST.CDS.2453

163. L cystine transport via ABC system (R_rxn10415), EC 3.A.1.3.-
   ATP [cytosol] + H2O [cytosol] + L Cystine [extracellular space] <=> H+ [cytosol] + ADP [cytosol] + Phosphate [cytosol] + L Cystine [cytosol]
   Genes: Lelliottia_amnigena_S30_bc30__testmultiplegenomes.RAST.CDS.4019 or Lelliottia_amnigena_S30_bc30__testmultiplegenomes.RAST.CDS.4017 or Lelliottia_amnigena_S30_bc30__testmultiplegenomes.RAST.CDS.4020

164. Methane Transport (R_rxn10471)
   Methane [extracellular space] <=> Methane [cytosol]
   Genes: unknown gene

165. Methanol diffusion (R_rxn10570)
   Methanol [extracellular space] <=> Methanol [cytosol]
   Genes: unknown gene

166. phosphate ABC transporter permease protein (R_rxn11268)
   H+ [cytosol] + Diphosphate [cytosol] => H+ [extracellular space] + Diphosphate [extracellular space]
   Genes: Lelliottia_amnigena_S30_bc30__testmultiplegenomes.RAST.CDS.2427

167. Pyridoxal transport (R_rxn12666)
   Pyridoxal [extracellular space] <=> Pyridoxal [cytosol]
   Genes: unknown gene

168. Gly Cys ABC transporters (R_rxn12848), EC 3.A.1.5.-
   ATP [cytosol] + H2O [cytosol] + glycys [extracellular space] => H+ [cytosol] + ADP [cytosol] + Phosphate [cytosol] + glycys [cytosol]
   Genes: Lelliottia_amnigena_S30_bc30__testmultiplegenomes.RAST.CDS.4253 or Lelliottia_amnigena_S30_bc30__testmultiplegenomes.RAST.CDS.4254

169. phosphonate transporting ATPase (R_rxn13892), EC 3.6.3.28, 7.3.2.2
   ATP [cytosol] + H2O [cytosol] + ppn [extracellular space] => H+ [cytosol] + ADP [cytosol] + Phosphate [cytosol] + ppn [cytosol]
   Genes: Lelliottia_amnigena_S30_bc30__testmultiplegenomes.RAST.CDS.1790 or Lelliottia_amnigena_S30_bc30__testmultiplegenomes.RAST.CDS.1791 or Lelliottia_amnigena_S30_bc30__testmultiplegenomes.RAST.CDS.1792

170. Transport of 4 hydroxybenzoate (R_rxn29120)
   H+ [extracellular space] + 4-Hydroxybenzoate [cytosol] <=> H+ [cytosol] + 4-Hydroxybenzoate [extracellular space]
   Genes: Lelliottia_amnigena_S30_bc30__testmultiplegenomes.RAST.CDS.2670 or Lelliottia_amnigena_S30_bc30__testmultiplegenomes.RAST.CDS.2671

171. ATP phosphohydrolase polar amino acid importing (R_rxn05146), EC 3.6.3.21
   ATP [cytosol] + H2O [cytosol] + L-Glutamate [extracellular space] => H+ [cytosol] + ADP [cytosol] + Phosphate [cytosol] + L-Glutamate [cytosol]
   Genes: Lelliottia_amnigena_S30_bc30__testmultiplegenomes.RAST.CDS.923 or Lelliottia_amnigena_S30_bc30__testmultiplegenomes.RAST.CDS.921 or Lelliottia_amnigena_S30_bc30__testmultiplegenomes.RAST.CDS.922 or Lelliottia_amnigena_S30_bc30__testmultiplegenomes.RAST.CDS.920

172. TRANS RXNBWI 115637cemaizeexpGLT (R_rxn05297)
   H+ [cytosol] + L-Glutamate [cytosol] => L-Glutamate [extracellular space] + H+ [extracellular space]
   Genes: Lelliottia_amnigena_S30_bc30__testmultiplegenomes.RAST.CDS.1819 or Lelliottia_amnigena_S30_bc30__testmultiplegenomes.RAST.CDS.1819

173. Na plus glutamate symport (R_rxn05298)
   L-Glutamate [extracellular space] + Sodium [extracellular space] <=> L-Glutamate [cytosol] + Sodium [cytosol]
   Genes: Lelliottia_amnigena_S30_bc30__testmultiplegenomes.RAST.CDS.2417

174. ATP phosphohydrolase polar amino acid importing (R_rxn05151), EC 3.6.3.21
   ATP [cytosol] + H2O [cytosol] + L-Lysine [extracellular space] => H+ [cytosol] + ADP [cytosol] + Phosphate [cytosol] + L-Lysine [cytosol]
   Genes: Lelliottia_amnigena_S30_bc30__testmultiplegenomes.RAST.CDS.3583 or Lelliottia_amnigena_S30_bc30__testmultiplegenomes.RAST.CDS.3585 or Lelliottia_amnigena_S30_bc30__testmultiplegenomes.RAST.CDS.3584 or Lelliottia_amnigena_S30_bc30__testmultiplegenomes.RAST.CDS.3587 or Lelliottia_amnigena_S30_bc30__testmultiplegenomes.RAST.CDS.3586

175. L lysine transport out via proton antiport reversible (R_rxn05305)
   H+ [extracellular space] + L-Lysine [cytosol] => H+ [cytosol] + L-Lysine [extracellular space]
   Genes: Lelliottia_amnigena_S30_bc30__testmultiplegenomes.RAST.CDS.1770

176. TRANS RXN 58cp (R_rxn08854)
   H+ [extracellular space] + L-Lysine [extracellular space] <=> H+ [cytosol] + L-Lysine [cytosol]
   Genes: Lelliottia_amnigena_S30_bc30__testmultiplegenomes.RAST.CDS.3694

177. nonpolar amino acid transporting ATPase (R_rxn05161), EC 3.6.3.22
   ATP [cytosol] + H2O [cytosol] + L-Leucine [extracellular space] => H+ [cytosol] + ADP [cytosol] + Phosphate [cytosol] + L-Leucine [cytosol]
   Genes: Lelliottia_amnigena_S30_bc30__testmultiplegenomes.RAST.CDS.2468 or Lelliottia_amnigena_S30_bc30__testmultiplegenomes.RAST.CDS.2469 or Lelliottia_amnigena_S30_bc30__testmultiplegenomes.RAST.CDS.2463 or (Lelliottia_amnigena_S30_bc30__testmultiplegenomes.RAST.CDS.4612 or Lelliottia_amnigena_S30_bc30__testmultiplegenomes.RAST.CDS.4575 or Lelliottia_amnigena_S30_bc30__testmultiplegenomes.RAST.CDS.4600 or Lelliottia_amnigena_S30_bc30__testmultiplegenomes.RAST.CDS.4574 or Lelliottia_amnigena_S30_bc30__testmultiplegenomes.RAST.CDS.4599 or Lelliottia_amnigena_S30_bc30__testmultiplegenomes.RAST.CDS.4587) or Lelliottia_amnigena_S30_bc30__testmultiplegenomes.RAST.CDS.2466 or Lelliottia_amnigena_S30_bc30__testmultiplegenomes.RAST.CDS.2467 or Lelliottia_amnigena_S30_bc30__testmultiplegenomes.RAST.CDS.2470

178. L leucine transport in via proton antiport vacuolar (R_rxn13339)
   H+ [extracellular space] + L-Leucine [cytosol] <=> H+ [cytosol] + L-Leucine [extracellular space]
   Genes: Lelliottia_amnigena_S30_bc30__testmultiplegenomes.RAST.CDS.1762

179. TRANS RXNBWI 115637cemaizeexpLEU (R_rxn05243)
   H+ [extracellular space] + L-Leucine [extracellular space] => H+ [cytosol] + L-Leucine [cytosol]
   Genes: unknown gene

180. nonpolar amino acid transporting ATPase (R_rxn05165), EC 3.6.3.22
   ATP [cytosol] + H2O [cytosol] + L-Proline [extracellular space] => H+ [cytosol] + ADP [cytosol] + Phosphate [cytosol] + L-Proline [cytosol]
   Genes: Lelliottia_amnigena_S30_bc30__testmultiplegenomes.RAST.CDS.3236 or Lelliottia_amnigena_S30_bc30__testmultiplegenomes.RAST.CDS.3235 or Lelliottia_amnigena_S30_bc30__testmultiplegenomes.RAST.CDS.3234

181. Na plus Proline L symporter (R_rxn05221)
   Sodium [extracellular space] + L-Proline [extracellular space] <=> L-Proline [cytosol] + Sodium [cytosol]
   Genes: Lelliottia_amnigena_S30_bc30__testmultiplegenomes.RAST.CDS.557

182. TRANS RXNBWI 115637cemaizeexpPRO (R_rxn05638)
   H+ [cytosol] + L-Proline [cytosol] => H+ [extracellular space] + L-Proline [extracellular space]
   Genes: (Lelliottia_amnigena_S30_bc30__testmultiplegenomes.RAST.CDS.1494 or Lelliottia_amnigena_S30_bc30__testmultiplegenomes.RAST.CDS.1781) or Lelliottia_amnigena_S30_bc30__testmultiplegenomes.RAST.CDS.1225

183. L proline transport via diffusion extracellular to periplasm (R_rxn09193)
   L-Proline [cytosol] => L-Proline [extracellular space]
   Genes: Lelliottia_amnigena_S30_bc30__testmultiplegenomes.RAST.CDS.1781 or Lelliottia_amnigena_S30_bc30__testmultiplegenomes.RAST.CDS.1494

184. RXNBWI 115367ce (R_rxn05166)
   ATP [cytosol] + H2O [cytosol] + Co2+ [extracellular space] => H+ [cytosol] + ADP [cytosol] + Phosphate [cytosol] + Co2+ [cytosol]
   Genes: Lelliottia_amnigena_S30_bc30__testmultiplegenomes.RAST.CDS.3181 or Lelliottia_amnigena_S30_bc30__testmultiplegenomes.RAST.CDS.3180 or Lelliottia_amnigena_S30_bc30__testmultiplegenomes.RAST.CDS.3182

185. cobalt Co plus 2 transport via diffusion extracellular to periplasm (R_rxn08241)
   Co2+ [cytosol] <=> Co2+ [extracellular space]
   Genes: Lelliottia_amnigena_S30_bc30__testmultiplegenomes.RAST.CDS.2334

186. nonpolar amino acid transporting ATPase (R_rxn05168), EC 3.6.3.22
   ATP [cytosol] + H2O [cytosol] + L-Valine [extracellular space] => H+ [cytosol] + ADP [cytosol] + Phosphate [cytosol] + L-Valine [cytosol]
   Genes: Lelliottia_amnigena_S30_bc30__testmultiplegenomes.RAST.CDS.2468 or Lelliottia_amnigena_S30_bc30__testmultiplegenomes.RAST.CDS.2469 or Lelliottia_amnigena_S30_bc30__testmultiplegenomes.RAST.CDS.2463 or Lelliottia_amnigena_S30_bc30__testmultiplegenomes.RAST.CDS.2467 or (Lelliottia_amnigena_S30_bc30__testmultiplegenomes.RAST.CDS.4574 or Lelliottia_amnigena_S30_bc30__testmultiplegenomes.RAST.CDS.4587 or Lelliottia_amnigena_S30_bc30__testmultiplegenomes.RAST.CDS.4599 or Lelliottia_amnigena_S30_bc30__testmultiplegenomes.RAST.CDS.4600 or Lelliottia_amnigena_S30_bc30__testmultiplegenomes.RAST.CDS.4575 or Lelliottia_amnigena_S30_bc30__testmultiplegenomes.RAST.CDS.4612) or Lelliottia_amnigena_S30_bc30__testmultiplegenomes.RAST.CDS.2470

187. L valine proton antiport (R_rxn44043)
   H+ [extracellular space] + L-Valine [cytosol] <=> H+ [cytosol] + L-Valine [extracellular space]
   Genes: Lelliottia_amnigena_S30_bc30__testmultiplegenomes.RAST.CDS.1762

188. TRANS RXNBWI 115637cemaizeexpVAL (R_rxn05669)
   H+ [extracellular space] + L-Valine [extracellular space] => H+ [cytosol] + L-Valine [cytosol]
   Genes: unknown gene

189. spermidine transport via ABC system (R_rxn05175), EC 3.6.3.31
   ATP [cytosol] + H2O [cytosol] + Spermidine [extracellular space] => H+ [cytosol] + ADP [cytosol] + Phosphate [cytosol] + Spermidine [cytosol]
   Genes: (Lelliottia_amnigena_S30_bc30__testmultiplegenomes.RAST.CDS.740 and Lelliottia_amnigena_S30_bc30__testmultiplegenomes.RAST.CDS.739 and Lelliottia_amnigena_S30_bc30__testmultiplegenomes.RAST.CDS.741) or Lelliottia_amnigena_S30_bc30__testmultiplegenomes.RAST.CDS.453 or Lelliottia_amnigena_S30_bc30__testmultiplegenomes.RAST.CDS.454 or Lelliottia_amnigena_S30_bc30__testmultiplegenomes.RAST.CDS.451 or Lelliottia_amnigena_S30_bc30__testmultiplegenomes.RAST.CDS.452

190. spermidine transport in via proton antiport (R_rxn05652)
   H+ [extracellular space] + Spermidine [cytosol] <=> H+ [cytosol] + Spermidine [extracellular space]
   Genes: Lelliottia_amnigena_S30_bc30__testmultiplegenomes.RAST.CDS.37 or Lelliottia_amnigena_S30_bc30__testmultiplegenomes.RAST.CDS.36

191. nonpolar amino acid transporting ATPase (R_rxn05179), EC 3.6.3.22
   ATP [cytosol] + H2O [cytosol] + L-Isoleucine [extracellular space] => H+ [cytosol] + ADP [cytosol] + Phosphate [cytosol] + L-Isoleucine [cytosol]
   Genes: Lelliottia_amnigena_S30_bc30__testmultiplegenomes.RAST.CDS.2468 or Lelliottia_amnigena_S30_bc30__testmultiplegenomes.RAST.CDS.2469 or Lelliottia_amnigena_S30_bc30__testmultiplegenomes.RAST.CDS.2463 or Lelliottia_amnigena_S30_bc30__testmultiplegenomes.RAST.CDS.2467 or (Lelliottia_amnigena_S30_bc30__testmultiplegenomes.RAST.CDS.4600 or Lelliottia_amnigena_S30_bc30__testmultiplegenomes.RAST.CDS.4612 or Lelliottia_amnigena_S30_bc30__testmultiplegenomes.RAST.CDS.4575 or Lelliottia_amnigena_S30_bc30__testmultiplegenomes.RAST.CDS.4587 or Lelliottia_amnigena_S30_bc30__testmultiplegenomes.RAST.CDS.4574 or Lelliottia_amnigena_S30_bc30__testmultiplegenomes.RAST.CDS.4599) or Lelliottia_amnigena_S30_bc30__testmultiplegenomes.RAST.CDS.2470

192. L isoleucine transport in via proton antiport vacuolar (R_rxn13321)
   H+ [extracellular space] + L-Isoleucine [cytosol] <=> H+ [cytosol] + L-Isoleucine [extracellular space]
   Genes: Lelliottia_amnigena_S30_bc30__testmultiplegenomes.RAST.CDS.1762

193. TRANS RXNBWI 115637cemaizeexpILE (R_rxn05244)
   H+ [extracellular space] + L-Isoleucine [extracellular space] => H+ [cytosol] + L-Isoleucine [cytosol]
   Genes: unknown gene

194. nonpolar amino acid transporting ATPase (R_rxn05219), EC 3.6.3.22
   ATP [cytosol] + H2O [cytosol] + L-Methionine [extracellular space] => H+ [cytosol] + ADP [cytosol] + Phosphate [cytosol] + L-Methionine [cytosol]
   Genes: ((Lelliottia_amnigena_S30_bc30__testmultiplegenomes.RAST.CDS.272 or Lelliottia_amnigena_S30_bc30__testmultiplegenomes.RAST.CDS.1316 or Lelliottia_amnigena_S30_bc30__testmultiplegenomes.RAST.CDS.1108 or Lelliottia_amnigena_S30_bc30__testmultiplegenomes.RAST.CDS.1109) and (Lelliottia_amnigena_S30_bc30__testmultiplegenomes.RAST.CDS.1315 or Lelliottia_amnigena_S30_bc30__testmultiplegenomes.RAST.CDS.273 or Lelliottia_amnigena_S30_bc30__testmultiplegenomes.RAST.CDS.1106)) or (Lelliottia_amnigena_S30_bc30__testmultiplegenomes.RAST.CDS.1314 or Lelliottia_amnigena_S30_bc30__testmultiplegenomes.RAST.CDS.1107 or Lelliottia_amnigena_S30_bc30__testmultiplegenomes.RAST.CDS.274)

195. L methionine transport out via proton antiport (R_rxn05615)
   H+ [extracellular space] + L-Methionine [cytosol] <=> H+ [cytosol] + L-Methionine [extracellular space]
   Genes: Lelliottia_amnigena_S30_bc30__testmultiplegenomes.RAST.CDS.1762

196. TRANS RXNBWI 115637cemaizeexpMET (R_rxn09672)
   H+ [extracellular space] + L-Methionine [extracellular space] => H+ [cytosol] + L-Methionine [cytosol]
   Genes: unknown gene

197. Pantothenate reversible transport via proton symport (R_rxn05308)
   H+ [cytosol] + pnto_R [cytosol] => H+ [extracellular space] + pnto_R [extracellular space]
   Genes: unknown gene

198. TRANS RXN 117cp (R_rxn09165)
   Sodium [extracellular space] + pnto_R [extracellular space] <=> pnto_R [cytosol] + Sodium [cytosol]
   Genes: Lelliottia_amnigena_S30_bc30__testmultiplegenomes.RAST.CDS.2651

199. Copper transporting ATPase (R_rxn05528), EC 3.6.3.-, 3.6.3.4, 3.A.3.-.-
   ATP [cytosol] + H2O [cytosol] + Copper [cytosol] => H+ [cytosol] + ADP [cytosol] + Phosphate [cytosol] + Copper [extracellular space]
   Genes: Lelliottia_amnigena_S30_bc30__testmultiplegenomes.RAST.CDS.1120 or Lelliottia_amnigena_S30_bc30__testmultiplegenomes.RAST.CDS.2453

200. Copper transport via ABC system (R_rxn10481)
   ATP [cytosol] + H2O [cytosol] + Copper [extracellular space] => H+ [cytosol] + ADP [cytosol] + Phosphate [cytosol] + Copper [cytosol]
   Genes: Lelliottia_amnigena_S30_bc30__testmultiplegenomes.RAST.CDS.2453 or Lelliottia_amnigena_S30_bc30__testmultiplegenomes.RAST.CDS.1120

201. TRANS RXN 141ce (R_rxn05616), EC 1.A.35.-.-
   Magnesium [cytosol] <=> Magnesium [extracellular space]
   Genes: Lelliottia_amnigena_S30_bc30__testmultiplegenomes.RAST.CDS.2334

202. Mg2 plus importing ATPase (R_rxn08924), EC 3.6.3.2, 7.2.2.m
   ATP [cytosol] + H2O [cytosol] + Magnesium [extracellular space] => H+ [cytosol] + ADP [cytosol] + Phosphate [cytosol] + Magnesium [cytosol]
   Genes: unknown gene

203. Transport of succinate extracellular (R_rxn05654), EC 2.A.56.-.-
   H+ [extracellular space] + Succinate [extracellular space] <=> H+ [cytosol] + Succinate [cytosol]
   Genes: Lelliottia_amnigena_S30_bc30__testmultiplegenomes.RAST.CDS.2397 or Lelliottia_amnigena_S30_bc30__testmultiplegenomes.RAST.CDS.1489 or Lelliottia_amnigena_S30_bc30__testmultiplegenomes.RAST.CDS.955 or Lelliottia_amnigena_S30_bc30__testmultiplegenomes.RAST.CDS.4052 or Lelliottia_amnigena_S30_bc30__testmultiplegenomes.RAST.CDS.2450 or Lelliottia_amnigena_S30_bc30__testmultiplegenomes.RAST.CDS.1766

204. TRANS RXN0 201cp (R_rxn08216)
   Citrate [extracellular space] + Succinate [cytosol] <=> Succinate [extracellular space] + Citrate [cytosol]
   Genes: Lelliottia_amnigena_S30_bc30__testmultiplegenomes.RAST.CDS.3962

205. Succintate transport via proton symport 3 H (R_rxn10157)
   3 H+ [extracellular space] + Succinate [extracellular space] => 3 H+ [cytosol] + Succinate [cytosol]
   Genes: Lelliottia_amnigena_S30_bc30__testmultiplegenomes.RAST.CDS.4052 or Lelliottia_amnigena_S30_bc30__testmultiplegenomes.RAST.CDS.1766